L-alanine degradation via transaminase pathway in Raphanus sativus

Class: Amino-acid degradation. Proteins placed by automatic annotation (unreviewed entries).

Sub-pathway: pyruvate from L-alanine
Step 1 of 1: glycine transaminase (EC 2.6.1.4); alanine--glyoxylate transaminase (EC 2.6.1.44). Genes: LOC108808579 (A0A6J0JN01), LOC108822099 (A0A6J0KRR5), LOC108825821 (A0A6J0L461)
  glycine + 2-oxoglutarate = glyoxylate + L-glutamate [RHEA:14089]
  glyoxylate + L-alanine = glycine + pyruvate [RHEA:24248]
Step 1 of 1: alanine--glyoxylate transaminase (EC 2.6.1.44); glycine transaminase (EC 2.6.1.4). Genes: LOC108822099 (A0A6J0KSX5)
  glyoxylate + L-alanine = glycine + pyruvate [RHEA:24248]
  glycine + 2-oxoglutarate = glyoxylate + L-glutamate [RHEA:14089]

Not placed at a step:
Other members. Genes: LOC108823135 (A0A6J0KWE0), LOC108836469 (A0A6J0M054)
